Gluconeogenesis in Paraburkholderia humisilvae

Class: Carbohydrate biosynthesis. Proteins placed by automatic annotation (unreviewed entries).

Member: phosphoenolpyruvate carboxykinase (GTP) (EC 4.1.1.32). Genes: pckG (LMG29542_01834, A0A6J5DIB3)
  oxaloacetate + GTP = phosphoenolpyruvate + GDP + CO2 [RHEA:10388]
Member: pyruvate, water dikinase (EC 2.7.9.2). Genes: ppsA (LMG29542_00609, A0A6J5D3T2)
  pyruvate + ATP + H2O = phosphoenolpyruvate + AMP + phosphate + 2 H(+) [RHEA:11364]
Member: glucose-6-phosphate isomerase (EC 5.3.1.9). Genes: pgi (LMG29542_01283, A0A6J5DB04)
  alpha-D-glucose 6-phosphate = beta-D-fructose 6-phosphate [RHEA:11816]
Member: triose-phosphate isomerase (EC 5.3.1.1). Genes: tpiA (LMG29542_06488, A0A6J5EWL9)
  D-glyceraldehyde 3-phosphate = dihydroxyacetone phosphate [RHEA:18585]
